D-glycero-D-manno-heptose 7-phosphate biosynthesis in Caballeronia hypogeia

Class: Carbohydrate biosynthesis. Proteins placed by automatic annotation (unreviewed entries).

Sub-pathway: D-glycero-alpha-D-manno-heptose 7-phosphate and D-glycero-beta-D-manno-heptose 7-phosphate from sedoheptulose 7-phosphate
Step 1 of 1: D-sedoheptulose-7-phosphate isomerase (EC 5.3.1.28). Genes: gmhA (AWB79_00504, A0A157Z8Q4)
  2 D-sedoheptulose 7-phosphate = D-glycero-alpha-D-manno-heptose 7-phosphate + D-glycero-beta-D-manno-heptose 7-phosphate [RHEA:27489]
